RNA processing > messenger ribonucleoparticle (mRNP) export > mRNP remodeling > ATP-dependent helicase (DBP5/LOS4)
Pisum sativum, MapMan bin assignment (PLAZA 5.0)

Identifier: 16.10.3.1
Parent bin: RNA processing > messenger ribonucleoparticle (mRNP) export > mRNP remodeling

Genes assigned to this bin (1):
- Psat6g077760
